AMP biosynthesis via de novo pathway in Rohdeia mirabilis

Class: Purine metabolism. Proteins placed by automatic annotation (unreviewed entries).

Sub-pathway: AMP from IMP
Step 1 of 2: adenylosuccinate synthase (EC 6.3.4.4). Genes: purA (Pla163_30650, A0A518D373)
  IMP + L-aspartate + GTP = N(6)-(1,2-dicarboxyethyl)-AMP + GDP + phosphate + 2 H(+) [RHEA:15753]
Step 2 of 2: adenylosuccinate lyase (EC 4.3.2.2). Genes: purB (Pla163_11910, A0A518CXY2)
  (2S)-2-[5-amino-1-(5-phospho-beta-D-ribosyl)imidazole-4-carboxamido]succinate = 5-amino-1-(5-phospho-beta-D-ribosyl)imidazole-4-carboxamide + fumarate [RHEA:23920]
  N(6)-(1,2-dicarboxyethyl)-AMP = fumarate + AMP [RHEA:16853]
